Biotin biosynthesis in Spirilliplanes yamanashiensis

Class: Cofactor biosynthesis. Proteins placed by automatic annotation (unreviewed entries).

Sub-pathway: 7,8-diaminononanoate from 8-amino-7-oxononanoate (SAM route)
Step 1 of 1: adenosylmethionine--8-amino-7-oxononanoate transaminase (EC 2.6.1.62). Genes: bioA (Sya03_44130, A0A8J3YAI3)
  (8S)-8-amino-7-oxononanoate + S-adenosyl-L-methionine = S-adenosyl-4-methylsulfanyl-2-oxobutanoate + (7R,8S)-7,8-diammoniononanoate [RHEA:16861]

Sub-pathway: biotin from 7,8-diaminononanoate
Step 1 of 2: dethiobiotin synthase (EC 6.3.3.3). Genes: bioD (Sya03_10990, A0A8J3Y5C1)
  (7R,8S)-7,8-diammoniononanoate + CO2 + ATP = (4R,5S)-dethiobiotin + ADP + phosphate + 3 H(+) [RHEA:15805]
Step 2 of 2: biotin synthase (EC 2.8.1.6). Genes: bioB (Sya03_10970, A0A8J3Y581)
  (4R,5S)-dethiobiotin + (sulfur carrier)-SH + 2 reduced [2Fe-2S]-[ferredoxin] + 2 S-adenosyl-L-methionine = (sulfur carrier)-H + biotin + 2 5'-deoxyadenosine + 2 L-methionine + 2 oxidized [2Fe-2S]-[ferredoxin] [RHEA:22060]
